A KEGG organism pathway
Organism: Candidatus Viadribacter manganicus (Prokaryotes > Bacteria > Alphaproteobacteria > Viadribacter)
Derived from the reference map by orthology, which does not show that the pathway is active here.

[Reactions]
  4-Maleylacetoacetate <=> 4-Fumarylacetoacetate (R03181, EC 5.2.1.2). Catalysed by maleylacetoacetate isomerase: ATE48_08400, ATE48_17605.
  4-Fumarylacetoacetate => Fumarate + Acetoacetate. Acetoacetate + Fumarate <=> 4-Fumarylacetoacetate + H2O (R01364, EC 3.7.1.2). Catalysed by fumarylacetoacetate (FAA) hydrolase: ATE48_08395.
  Acrylamide => Acrylic acid. Acrylic acid + Ammonia <=> Acrylamide + H2O (R05551, EC 3.5.1.4). Catalysed by amidase: ATE48_04415, ATE48_16565.
  2-Phenylacetamide => Phenylacetic acid. 2-Phenylacetamide + H2O <=> Phenylacetic acid + Ammonia (R02540, EC 3.5.1.4). Catalysed by amidase: ATE48_04415, ATE48_16565.

The pathway described above: Styrene degradation - Candidatus Viadribacter manganicus
KEGG pathway cbot00643
Class: Metabolism > Xenobiotics biodegradation and metabolism
